Organism: Setaria viridis
Source: MapMan bin assignment (PLAZA 5.0)

Reverse transcriptase protein component TERT (1):
LOC117848791

Associated component POT (1):
- LOC117864347 (protection of telomeres protein 1b)

Associated TERT:POT-interacting component ARM (1):
- LOC117839014 (uncharacterized LOC117839014)

MapMan bin: Cell cycle organisation > DNA replication > telomere replication > telomerase ribonucleoprotein complex
Identifier: 13.2.5.1
Parent bin: Cell cycle organisation > DNA replication > telomere replication
Child terms with annotated genes: Cell cycle organisation > DNA replication > telomere replication > telomerase ribonucleoprotein complex > reverse transcriptase protein component TERT (1); Cell cycle organisation > DNA replication > telomere replication > telomerase ribonucleoprotein complex > associated component POT (1); Cell cycle organisation > DNA replication > telomere replication > telomerase ribonucleoprotein complex > associated TERT:POT-interacting component ARM (1)
